Gluconeogenesis in Faecalicoccus pleomorphus

Class: Carbohydrate biosynthesis. Proteins placed by automatic annotation (unreviewed entries).

Member: glucose-6-phosphate isomerase (EC 5.3.1.9). Genes: pgi (NCTC11087_00364, A0A380LKZ7)
  alpha-D-glucose 6-phosphate = beta-D-fructose 6-phosphate [RHEA:11816]
Member: triose-phosphate isomerase (EC 5.3.1.1). Genes: tpiA (NCTC11087_02003, A0A380LMI0)
  D-glyceraldehyde 3-phosphate = dihydroxyacetone phosphate [RHEA:18585]
